# Retinol metabolism - Raja brachyura (blonde ray)
KEGG pathway rbra00830
Organism: Raja brachyura (blonde ray)
Genes are placed on KEGG's reference pathway by orthology. The organism may not use every step.
Only part of this genome's gene assignments is listed here.
Class: Metabolism > Metabolism of cofactors and vitamins

Reactions
Retinal => Retinoate. Retinal + NAD+ + H2O <=> Retinoate + NADH + H+ (R02123, EC 1.2.1.36). Catalysed by retinal dehydrogenase: LOC145365589 (145365589), aldh1a3 (145383691), aldh1a2 (145383788).
9-cis-Retinal => 9-cis-Retinoic acid. 9-cis-Retinal + NAD+ + H2O <=> 9-cis-Retinoic acid + NADH + H+ (R08385, EC 1.2.1.36). Catalysed by retinal dehydrogenase: LOC145365589, aldh1a3, aldh1a2.
Retinyl ester => 11-cis-Retinol. Retinyl ester + H2O <=> 11-cis-Retinol + Fatty acid (R08388, EC 3.1.1.64). Catalysed by retinoid isomerohydrolase / lutein isomerase: LOC145371188 (145371188).
